Carbohydrate-active enzymes of one genome, by CAZy family (locus or protein name [GenBank protein]).
Glycoside Hydrolases (GH) in 38 proteins; GlycosylTransferases (GT) in 29 proteins; Polysaccharide Lyases (PL) in 3 proteins; Carbohydrate Esterases (CE) in 2 proteins; Carbohydrate-Binding Modules (CBM) in 10 proteins

GH1 (4): I5W22_04860 (LacG) [QPO29619.1]; I5W22_09965 [QPO28672.1]; I5W22_00995 [QPO28922.1]; I5W22_06890 [QPO28084.1]
GH2 (1): I5W22_05395 (UidA) [QPO27798.1]
GH3 (4): I5W22_05360 [QPO27791.1]; I5W22_10265 [QPO29744.1]; I5W22_10275 [QPO28729.1]; I5W22_05355 [QPO27790.1]
GH4 (1): I5W22_09970 [QPO28673.1]
GH13 (3): I5W22_07205 (GtfA) [QPO28145.1]; I5W22_01180 (TreC) [QPO28957.1]; I5W22_07200 [QPO28144.1]
GH16+GH20 (1): I5W22_03025 [QPO29282.1]
GH20 (1): I5W22_08860 [QPO28467.1]
GH23 (1): I5W22_04040 [QPO29473.1]
GH25 (1): I5W22_02540 [QPO29195.1]
GH32 (2): I5W22_08420 [QPO28382.1]; I5W22_06185 [QPO27951.1]
GH35 (1): I5W22_02195 [QPO29130.1]
GH36 (2): I5W22_00945 [QPO28913.1]; I5W22_07225 [QPO28149.1]
GH38 (1): I5W22_08870 [QPO28469.1]
GH73 (1): I5W22_05980 (fragment) [QPO29734.1]
GH77 (2): I5W22_10200 (MalQ) [QPO28715.1]; I5W22_01880 (MalQ) [QPO29084.1]
GH85+CBM32 (1): I5W22_08885 [QPO28472.1]
GH88 (1): I5W22_05655 [QPO27849.1]
GH92 (1): I5W22_08880 [QPO28471.1]
GH125 (1): I5W22_08875 [QPO28470.1]
GH136 (1): I5W22_01110 [QPO28943.1]
GH170 (2): I5W22_09960 [QPO29742.1]; I5W22_08925 [QPO28479.1]
GH185 (1): I5W22_01105 [QPO28942.1]
GT2 (9): I5W22_05915 [QPO27899.1]; I5W22_01615 (fragment) [QPO29043.1]; I5W22_02780 [QPO29241.1]; I5W22_05965 [QPO27908.1]; I5W22_02775 [QPO29240.1]; I5W22_08735 [QPO28443.1]; I5W22_10260 [QPO28727.1]; I5W22_04375 [QPO29538.1]; I5W22_05930 [QPO27902.1]
GT4 (7): I5W22_05970 [QPO27909.1]; I5W22_02755 [QPO29236.1]; I5W22_06340 [QPO27982.1]; I5W22_05925 [QPO27901.1]; I5W22_05920 [QPO27900.1]; I5W22_02760 [QPO29237.1]; I5W22_06345 [QPO27983.1]
GT5 (1): I5W22_04420 (GlgA) [QPO29546.1]
GT8 (1): I5W22_05935 [QPO27903.1]
GT28 (1): I5W22_02335 [QPO29155.1]
GT35 (2): I5W22_06680 (GlgP) [QPO28043.1]; I5W22_01885 (GlgP) [QPO29085.1]
GT51 (3): I5W22_09195 [QPO28532.1]; I5W22_01965 [QPO29099.1]; I5W22_00725 [QPO28872.1]
GT100 (1): I5W22_02800 [QPO29244.1]
GT119 (2): I5W22_02555 [QPO29198.1]; I5W22_07000 [QPO28105.1]
GTnc (2): I5W22_02765 [QPO29238.1]; I5W22_05905 [QPO27897.1]
PL8 (1): I5W22_05625 (fragment) [QPO27843.1]
PL12 (1): I5W22_05610 [QPO27840.1]
CE4 (1): I5W22_07595 [QPO28220.1]
CE9 (1): I5W22_05830 (NagA) [QPO27884.1]
CBM32 (1): I5W22_10080 [QPO28694.1]
CBM41+CBM41+GH13+CBM41+CBM41+CBM48+GH13 (1): I5W22_09905 [QPO28661.1]
CBM48+GH13 (1): I5W22_04425 (GlgB) [QPO29547.1]
CBM50 (2): I5W22_10375 [QPO28749.1]; I5W22_01175 [QPO28956.1]
CBM68+CBM48+GH13 (1): I5W22_10230 (PulA) [QPO28721.1]
CBM70+PL8 (1): I5W22_05630 (fragment) [QPO27844.1]

Name of this entry: Streptococcus suis YP20190405.